Lipoprotein biosynthesis (N-acyl transfer) in Candidatus Ornithobacterium hominis

Class: Protein modification. Proteins placed by automatic annotation (unreviewed entries).

Member: apolipoprotein N-acyltransferase (EC 2.3.1.269). Genes: lnt (SAMEA104719789_01375, A0A383U1W8)
  N-terminal S-1,2-diacyl-sn-glyceryl-L-cysteinyl-[lipoprotein] + a glycerophospholipid = N-acyl-S-1,2-diacyl-sn-glyceryl-L-cysteinyl-[lipoprotein] + a 2-acyl-sn-glycero-3-phospholipid + H(+) [RHEA:48228]
